# Photosynthesis > photophosphorylation > photosystem II > photosynthetic acclimation > non-photochemical quenching (NPQ) > qE/qZ-type quenching > xanthophyll cycle > violaxanthin de-epoxidase (VDE)

Organism: Sorghum bicolor
Source: MapMan bin assignment (PLAZA 5.0)

Genes assigned to this bin (1):
- LOC8070802 (violaxanthin de-epoxidase, chloroplastic)

Identifier: 1.1.1.5.3.1.2.1
Parent bin: Photosynthesis > photophosphorylation > photosystem II > photosynthetic acclimation > non-photochemical quenching (NPQ) > qE/qZ-type quenching > xanthophyll cycle
